Carbon fixation pathways in prokaryotes - Caproiciproducens sp. NJN-50
KEGG pathway capr00720
Organism: Caproiciproducens sp. NJN-50 (Prokaryotes > Bacteria > Clostridia > Caproiciproducens)
Projected from a reference pathway through KEGG orthologs, so not all of it need apply to this organism.
Class: Metabolism > Energy metabolism

Carbon fixation is an important pathway for autotrophs living in various environments. Plants and cyanobacteria fix CO2 as organic compounds using solar energy mainly by the reductive pentose phosphate cycle (also called Calvin cycle, Calvin-Benson cycle, or Calvin-Benson-Bassham cycle). There are, at least, five additional carbon fixation pathways known to exist in autotrophic bacteria and archaea, which differ in reducing compounds, energy source, and oxygen sensitivity of enzymes. (i) The reductive citric acid cycle (Arnon-Buchanan cycle) is found in microaerophiles and anaerobes, such as green sulfur bacteria. In one complete turn of this cycle, four molecules of CO2 are fixed by the enzymes that are sensitive to oxygen, resulting in the production of one molecule of oxaloacetate, which is itself an intermediate of the cycle. (ii) The reductive acetyl-CoA pathway (Wood-Ljungdahl pathway) is found in strictly anaerobic bacteria and archaea (Proteobacteria, Planctomycetes, Spirochaetes, and Euryarchaeota), some of which are methane-forming. A bifunctional enzyme, carbon monoxide dehydrogenase/acetyl-CoA synthase, catalyzes the reactions from CO2 to CO and from CO2 to a methyl group, and then to generate acetyl-CoA. (iii) The 3-hydroxypropionate bicycle is found in some green non-sulphur bacteria of the family Chloroflexaceae. In one complete turn of this bicycle, three molecules of bicarbonate are converted into one molecule of pyruvate. In addition, this bicycle provides the secondary benefit of useful intermediates for biosynthesis: acetyl-CoA, glyoxylate, and succinyl-CoA. (iv) The hydroxypropionate-hydroxybutyrate cycle is found in aerobic Crenarchaeota, Acidianus, Metallosphaera, and Sulfolobales. Some of the intermediates and the carboxylation reactions are the same as in the 3-hydroxypropionate bicycle. One complete turn of this cycle generates two molecules of acetyl-CoA, one of which is reutilized in the the cycle and the other is removed for cell material biosynthesis. (v) The dicarboxylate-hydroxybutyrate cycle was named after its intermediates: succinate (a kind of dicarboxylate) and hydroxybutyrate. This cycle has been found only in Ignicoccus hospitals, a strictly anaerobic hyperthermophilic archaea. Recent genome study suggests that this cycle may exist in Desulfurococcales (to which Ignicoccus belongs) and Thermoproteales (a taxon close to the origin of archaea). The first half of the cycle, from acetyl-CoA to succinate-CoA, corresponds to the reductive citric acid cycle and the latter half of the cycle, from succinate-CoA to two molecules of acetyl-CoA, corresponds to the hydroxypropionate-hydroxybutyrate cycle.

Phosphate acetyltransferase-acetate kinase pathway, acetyl-CoA => acetate (module M00579, complete in this genome)
1. Acetyl-CoA <=> Acetyl phosphate. Acetyl-CoA + Orthophosphate <=> CoA + Acetyl phosphate (R00230, EC 2.3.1.8). Catalysed by phosphate acetyltransferase: EQM14_00340.
2. Acetyl phosphate <=> Acetate. ATP + Acetate <=> ADP + Acetyl phosphate (R00315, EC 2.7.2.1). Catalysed by acetate kinase: EQM14_08410.

Further reactions
* Acetyl-CoA => Malonyl-CoA. ATP + Acetyl-CoA + HCO3- <=> ADP + Orthophosphate + Malonyl-CoA (R00742, EC 6.4.1.2). Catalysed by acetyl-CoA carboxylase, biotin carboxylase subunit: accC (EQM14_05970); acetyl-CoA carboxylase carboxyl transferase subunit alpha: EQM14_05980; acetyl-CoA carboxylase carboxyl transferase subunit beta: EQM14_05975; acetyl-CoA carboxylase biotin carboxyl carrier protein: accB (EQM14_05960).
* Succinate <=> Fumarate. Quinone + Succinate <=> Hydroquinone + Fumarate (R02164, EC 1.3.5.1). Catalysed by succinate dehydrogenase flavoprotein subunit: EQM14_09225; succinate dehydrogenase iron-sulfur subunit: EQM14_09220.
* Fumarate <=> (S)-Malate. (S)-Malate <=> Fumarate + H2O (R01082, EC 4.2.1.2). Catalysed by fumarate hydratase subunit alpha: EQM14_06535; fumarate hydratase subunit beta: EQM14_06530; fumarate hydratase, class II: fumC (EQM14_03600), fumC (EQM14_05485), fumC (EQM14_06525).
* 4-Hydroxybutyryl-CoA => Crotonoyl-CoA. 4-Hydroxybutyryl-CoA <=> Crotonoyl-CoA + H2O (R10782, EC 4.2.1.120). Catalysed by 4-hydroxybutyryl-CoA dehydratase / vinylacetyl-CoA-Delta-isomerase: EQM14_06625, EQM14_09375, EQM14_10020.
* Acetoacetyl-CoA => Acetyl-CoA. 2 Acetyl-CoA <=> CoA + Acetoacetyl-CoA (R00238, EC 2.3.1.9). Catalysed by acetyl-CoA C-acetyltransferase: EQM14_03075, EQM14_06420, EQM14_12285.
* Acetyl-CoA => Pyruvate. 2 Reduced ferredoxin + Acetyl-CoA + CO2 + 2 H+ <=> 2 Oxidized ferredoxin + Pyruvate + CoA (R01196, EC 1.2.7.1, 1.2.7.11). Catalysed by 2-oxoglutarate/2-oxoacid ferredoxin oxidoreductase subunit alpha: EQM14_00430; 2-oxoglutarate/2-oxoacid ferredoxin oxidoreductase subunit beta: EQM14_00435; pyruvate-ferredoxin/flavodoxin oxidoreductase: nifJ (EQM14_09370), nifJ (EQM14_09995), nifJ (EQM14_15555).
* Acetyl-CoA => Pyruvate. Pyruvate + CoA + Oxidized flavodoxin <=> Acetyl-CoA + CO2 + Reduced flavodoxin (R10866, EC 1.2.8.1). Catalysed by pyruvate-ferredoxin/flavodoxin oxidoreductase: nifJ.
* Pyruvate => Phosphoenolpyruvate. ATP + Pyruvate + Orthophosphate <=> AMP + Phosphoenolpyruvate + Diphosphate (R00206, EC 2.7.9.1). Catalysed by pyruvate, orthophosphate dikinase: EQM14_15155.
* Succinyl-CoA => 2-Oxoglutarate. 2 Reduced ferredoxin + Succinyl-CoA + CO2 + 2 H+ <=> 2 Oxidized ferredoxin + 2-Oxoglutarate + CoA (R01197, EC 1.2.7.11, 1.2.7.3). Catalysed by 2-oxoglutarate/2-oxoacid ferredoxin oxidoreductase subunit alpha: EQM14_00430; 2-oxoglutarate/2-oxoacid ferredoxin oxidoreductase subunit beta: EQM14_00435; 2-oxoglutarate ferredoxin oxidoreductase subunit delta: EQM14_00425; 2-oxoglutarate ferredoxin oxidoreductase subunit gamma: EQM14_00440.
* 2-Oxoglutarate => Isocitrate. Isocitrate + NADP+ <=> 2-Oxoglutarate + CO2 + NADPH + H+ (R00267, EC 1.1.1.42). Catalysed by isocitrate dehydrogenase: EQM14_08440.
* CO2 => CO. CO + H2O + 2 Oxidized ferredoxin <=> CO2 + 2 Reduced ferredoxin + 2 H+ (R07157, EC 1.2.7.4). Catalysed by anaerobic carbon-monoxide dehydrogenase iron sulfur subunit: EQM14_00800.
* Formate + Tetrahydrofolate => 10-Formyltetrahydrofolate. Tetrahydrofolate + Formate + ATP <=> ADP + Orthophosphate + 10-Formyltetrahydrofolate (R00943, EC 6.3.4.3). Catalysed by formate--tetrahydrofolate ligase: EQM14_08480.
* 10-Formyltetrahydrofolate => 5,10-Methenyltetrahydrofolate. 5,10-Methenyltetrahydrofolate + H2O <=> 10-Formyltetrahydrofolate + H+ (R01655, EC 3.5.4.9). Catalysed by methylenetetrahydrofolate dehydrogenase (NADP+) / methenyltetrahydrofolate cyclohydrolase: folD (EQM14_08015).
* 5,10-Methenyltetrahydrofolate => 5,10-Methylenetetrahydrofolate. 5,10-Methylenetetrahydrofolate + NADP+ <=> 5,10-Methenyltetrahydrofolate + NADPH (R01220, EC 1.5.1.5). Catalysed by methylenetetrahydrofolate dehydrogenase (NADP+) / methenyltetrahydrofolate cyclohydrolase: folD.
* 5,10-Methylenetetrahydrofolate => 5-Methyltetrahydrofolate. 5-Methyltetrahydrofolate + NAD+ <=> 5,10-Methylenetetrahydrofolate + NADH + H+ (R07168, EC 1.5.1.54). Catalysed by methylenetetrahydrofolate reductase (NADH): metF (EQM14_11895), metF (EQM14_12570).

Compounds on the reference map, across all species
CO2; Pyruvate; Acetyl-CoA; 2-Oxoglutarate; Acetate; Oxaloacetate; Succinate; Glyoxylate; Formate; Phosphoenolpyruvate; Malonyl-CoA; Succinyl-CoA; Propanoyl-CoA; Tetrahydrofolate; Fumarate; 5,10-Methylenetetrahydrofolate; (S)-Malate; Citrate; 3-Oxopropanoate; Acetyl phosphate; Succinate semialdehyde; 10-Formyltetrahydrofolate; CO; HCO3-; Isocitrate; Acetoacetyl-CoA; cis-Aconitate; 5-Methyltetrahydrofolate; 5,10-Methenyltetrahydrofolate; (3S)-Citryl-CoA; (S)-Methylmalonyl-CoA; Crotonoyl-CoA; Propenoyl-CoA; 4-Hydroxybutanoic acid; (3S)-Citramalyl-CoA; 3-Hydroxypropanoate; (S)-3-Hydroxybutanoyl-CoA; (R)-Methylmalonyl-CoA; L-Malyl-CoA; 3-Hydroxypropionyl-CoA; L-erythro-3-Methylmalyl-CoA; 2-Methylfumaryl-CoA; 4-Hydroxybutyryl-CoA; 3-Methylfumaryl-CoA

Modules complete in this genome
* Phosphate acetyltransferase-acetate kinase pathway, acetyl-CoA => acetate (M00579)

Related pathways
* Carbon fixation by Calvin cycle
